EMBL GEMs Defluviimonas alba cai42: Transport
Organism: Defluviimonas alba cai42
62 reactions and 64 genes.
The model file names no subsystems; reactions are grouped by the subsystem or pathway that their identifiers have in BiGG, VMH, KEGG or MetaCyc, so a group may be only a fragment of its pathway.

reaction | equation | compartment | EC | gene rule | PMID
3AMPt6: 3  AMP transport inout via proton symport | 3'-AMP [extracellular space] + H+ [extracellular space] ⇌ H+ [cytosol] + 3'-AMP [cytosol] | several | - | - | -
3CMPt6: 3  CMP transport in via proton symport | 3'-cmp [extracellular space] + H+ [extracellular space] ⇌ H+ [cytosol] + 3'-cmp [cytosol] | several | - | - | -
3GMPt6: Guanosine 3  phsophate transport inout via proton symport | 3'-GMP [extracellular space] + H+ [extracellular space] ⇌ H+ [cytosol] + 3'-GMP [cytosol] | several | - | - | -
3UMPt6: 3  UMP transport in via proton symport | 3'-UMP [extracellular space] + H+ [extracellular space] ⇌ H+ [cytosol] + 3'-UMP [cytosol] | several | - | - | -
AGMPTRCtpp: Agmatine/putrescine antiporter (periplasm) | Putrescine [cytosol] + Agmatine [periplasm] ⇌ Agmatine [cytosol] + Putrescine [periplasm] | several | - | WP_066815668.1 | -
BTDt6_RR: Butanediol transport inout via proton symport | H+ [extracellular space] + R R 2 3 Butanediol [extracellular space] → H+ [cytosol] + R R 2 3 Butanediol [cytosol] | several | - | - | -
CD2abc1: Cadmium transport out via ABC system | ATP [cytosol] + Cadmium [cytosol] + H2O [cytosol] → ADP [cytosol] + H+ [cytosol] + Phosphate [cytosol] + Cadmium [extracellular space] | several | 3.6.3.46 | - | -
CHOLSabc_1: Choline sulfate transport in via ABC system | ATP [cytosol] + H2O [cytosol] + Choline sulfate [extracellular space] → ADP [cytosol] + H+ [cytosol] + Phosphate [cytosol] + Choline sulfate [cytosol] | several | - | - | -
CITt12: Citrate transport in via Ni complex | Citrate [extracellular space] + H+ [extracellular space] + Nickel [extracellular space] → Citrate [cytosol] + H+ [cytosol] + Nickel [cytosol] | several | - | - | -
COAt | Coenzyme A [extracellular space] ⇌ Coenzyme A [cytosol] | several | - | - | -
CRO4t3: Chromate transport out via proton antiport | H+ [extracellular space] + Chromate [cytosol] → H+ [cytosol] + Chromate [extracellular space] | several | - | - | -
DACTt3: Diacetyl transport out via proton antiport | H+ [extracellular space] + Diacetyl [cytosol] → H+ [cytosol] + Diacetyl [extracellular space] | several | - | - | -
DALAt2r: D-alanine transport via proton symport | D-Alanine [extracellular space] + H+ [extracellular space] ⇌ D-Alanine [cytosol] + H+ [cytosol] | several | - | WP_066815422.1 | -
DEXTRINt2: Dextrin transport in via proton symport | H+ [extracellular space] + Dextrin [extracellular space] → H+ [cytosol] + Dextrin [cytosol] | several | - | - | -
DXYLUDtex: 1-deoxy-d-xyluose transport | 1-deoxy-D-xylulose [extracellular space] ⇌ 1-deoxy-D-xylulose [periplasm] | several | - | - | -
ETHAt6: Ethanolamine transport inout via proton symport | Ethanolamine [extracellular space] + H+ [extracellular space] → Ethanolamine [cytosol] + H+ [cytosol] | several | - | WP_066815251.1 | -
FE2abc: Iron (II) transport via ABC system | ATP [cytosol] + H2O [cytosol] + Fe2+ [extracellular space] → ADP [cytosol] + Fe2+ [cytosol] + H+ [cytosol] + Phosphate [cytosol] | several | - | WP_066812305.1 or WP_084739893.1 | -
FE3abc: Iron (III) transport via ABC system | ATP [cytosol] + H2O [cytosol] + Fe3+ [extracellular space] → ADP [cytosol] + Fe3+ [cytosol] + H+ [cytosol] + Phosphate [cytosol] | several | 3.6.3.30 | WP_084739893.1 | -
FRUpts: D-fructose transport via PEP:Pyr PTS | Phosphoenolpyruvate [cytosol] + D-Fructose [extracellular space] → D-Fructose 1-phosphate [cytosol] + Pyruvate [cytosol] | several | - | WP_066817077.1 or (WP_066809137.1 and WP_066815326.1 and WP_066817077.1) | -
FUMt2r: Fumarate reversible transport via symport | Fumarate [extracellular space] + H+ [extracellular space] ⇌ Fumarate [cytosol] + H+ [cytosol] | several | - | - | -
GALURt2r: D-galacturonate transport via proton symport, reversible | D-Galacturonate [extracellular space] + H+ [extracellular space] ⇌ D-Galacturonate [cytosol] + H+ [cytosol] | several | - | - | -
GLCNt2r: D-gluconate transport via proton symport, reversible | D-Gluconate [extracellular space] + H+ [extracellular space] ⇌ D-Gluconate [cytosol] + H+ [cytosol] | several | - | - | -
GLCURt2r: D-glucuronate transport via proton symport, reversible | D-Glucuronate [extracellular space] + H+ [extracellular space] ⇌ D-Glucuronate [cytosol] + H+ [cytosol] | several | - | - | -
GLNabc: L-glutamine transport via ABC system | ATP [cytosol] + H2O [cytosol] + L-Glutamine [extracellular space] → ADP [cytosol] + L-Glutamine [cytosol] + H+ [cytosol] + Phosphate [cytosol] | several | 3.6.3.21 | WP_066808705.1 and WP_066808710.1 and WP_066813259.1 and WP_066813263.1 | -
GLUabc: L-glutamate transport via ABC system | ATP [cytosol] + H2O [cytosol] + L-Glutamate [extracellular space] → ADP [cytosol] + L-Glutamate [cytosol] + H+ [cytosol] + Phosphate [cytosol] | several | 3.6.3.21 | WP_066808705.1 and WP_066808710.1 | -
GLYabcpp: Glycine transport via ABC system | ATP [cytosol] + H2O [cytosol] + Glycine [periplasm] → ADP [cytosol] + Glycine [cytosol] + H+ [cytosol] + Phosphate [cytosol] | several | - | (WP_066809299.1 and WP_066809301.1 and WP_066809304.1 and WP_066809306.1) or (WP_066812667.1 and WP_066812669.1 and WP_066812678.1 and WP_066812680.1 and WP_066812682.1) | -
GLYBt2r: Glycine betaine transport via proton symport, reversible | Glycine betaine [extracellular space] + H+ [extracellular space] ⇌ Glycine betaine [cytosol] + H+ [cytosol] | several | - | WP_066812891.1 | -
GLYC3Pabc: Sn-Glycerol 3-phosphate transport via ABC system | ATP [cytosol] + H2O [cytosol] + Glycerol 3-phosphate [extracellular space] → ADP [cytosol] + Glycerol 3-phosphate [cytosol] + H+ [cytosol] + Phosphate [cytosol] | several | 3.6.3.20 | WP_066809502.1 and WP_066809511.1 and WP_066809514.1 and WP_066809515.1 | -
HEXSabc: Hexanesulfonate transport via ABC system | ATP [cytosol] + H2O [cytosol] + Hexanesulfonate [extracellular space] → ADP [cytosol] + H+ [cytosol] + Phosphate [cytosol] + Hexanesulfonate [cytosol] | several | - | - | -
HGt: Mercury transport | Hg2+ [extracellular space] ⇌ Hg2+ [cytosol] | several | - | - | -
ID3ACALDt: Indoleacetaldehyde transport  extracellular | Indole 3 acetaldehyde [cytosol] ⇌ Indole 3 acetaldehyde [extracellular space] | several | - | - | -
Kabc: Potassium ABC transporter | ATP [cytosol] + H2O [cytosol] + Potassium [extracellular space] → ADP [cytosol] + H+ [cytosol] + Potassium [cytosol] + Phosphate [cytosol] | several | 3.6.3.12 | WP_066816718.1 and WP_066816721.1 and WP_066816723.1 | -
LCTSabc: Lactose transport via ABC system (import) | ATP [cytosol] + H2O [cytosol] + Lactose [extracellular space] → ADP [cytosol] + H+ [cytosol] + Lactose [cytosol] + Phosphate [cytosol] | several | - | WP_066815936.1 and WP_066815938.1 and WP_066815941.1 | -
LYSt3r: L lysine transport out via proton antiport reversible | L-Lysine [cytosol] + H+ [extracellular space] → H+ [cytosol] + L-Lysine [extracellular space] | several | - | WP_066817658.1 | -
MAL_Dt2: D malate transport in via proton symport | H+ [extracellular space] + D-Malate [extracellular space] → H+ [cytosol] + D-Malate [cytosol] | several | - | - | -
MALTHPabc | ATP [cytosol] + H2O [cytosol] + Maltoheptaose [extracellular space] → ADP [cytosol] + H+ [cytosol] + Maltoheptaose [cytosol] + Phosphate [cytosol] | several | - | - | -
MGt5: Magnesium transport in/out via permease (no H+) | Magnesium [extracellular space] → Magnesium [cytosol] | several | - | WP_066814237.1 | -
MNabc: Manganese transport via ABC system | ATP [cytosol] + H2O [cytosol] + Mn2+ [extracellular space] → ADP [cytosol] + H+ [cytosol] + Mn2+ [cytosol] + Phosphate [cytosol] | several | 3.6.3.35 | WP_066811706.1 | -
MNt2: Manganese transport in via proton symport | H+ [extracellular space] + Mn2+ [extracellular space] → H+ [cytosol] + Mn2+ [cytosol] | several | - | WP_008030623.1 | -
NAt3_2: Sodium proton antiporter (H:NA is 2) | Sodium [cytosol] + 2 H+ [extracellular space] → 2 H+ [cytosol] + Sodium [extracellular space] | several | - | WP_084739618.1 | -
NH4tpp_1: Ammonia ireversible transport (periplasm) | H+ [periplasm] + Ammonium [periplasm] → H+ [cytosol] + Ammonium [cytosol] | several | - | WP_066809012.1 | -
OCDCAt2pp: Octadecanoate transport via proton symport | H+ [periplasm] + Octadecanoate (n-C18:0) [periplasm] → H+ [cytosol] + Octadecanoate (n-C18:0) [cytosol] | several | - | - | -
OCDCEAt2pp: Octadecenoate transport via proton symport | H+ [periplasm] + Octadecenoate (n-C18:1) [periplasm] → H+ [cytosol] + Octadecenoate (n-C18:1) [cytosol] | several | - | - | -
PACt2r | H+ [extracellular space] + Phenylacetic acid [extracellular space] ⇌ H+ [cytosol] + Phenylacetic acid [cytosol] | several | - | - | -
PIabc: Phosphate transport via ABC system | ATP [cytosol] + H2O [cytosol] + Phosphate [extracellular space] → ADP [cytosol] + H+ [cytosol] + 2 Phosphate [cytosol] | several | 3.6.3.27 | WP_066813531.1 | -
PIt7: Phosphate transport in/out via three Na+ symporter | 3 Sodium [extracellular space] + Phosphate [extracellular space] → 3 Sodium [cytosol] + Phosphate [cytosol] | several | - | WP_084739927.1 | -
RIBabc: D-ribose transport via ABC system | ATP [cytosol] + H2O [cytosol] + D-Ribose [extracellular space] → ADP [cytosol] + H+ [cytosol] + Phosphate [cytosol] + D-Ribose [cytosol] | several | 3.6.3.17 | WP_066815009.1 and WP_066815011.1 and WP_066815013.1 and WP_066815015.1 | -
RMNabc: L-rhamnose transport (ATP-dependent) | ATP [cytosol] + H2O [cytosol] + L-Rhamnose [extracellular space] → ADP [cytosol] + H+ [cytosol] + Phosphate [cytosol] + L-Rhamnose [cytosol] | several | - | - | -
SERabcpp: L-serine transport via ABC system (periplasm) | ATP [cytosol] + H2O [cytosol] + L-Serine [periplasm] → ADP [cytosol] + H+ [cytosol] + Phosphate [cytosol] + L-Serine [cytosol] | several | - | WP_066812667.1 and WP_066812669.1 and WP_066812678.1 and WP_066812680.1 and WP_066812682.1 | -
SO4t2: Sulfate transport in via proton symport | H+ [extracellular space] + Sulfate [extracellular space] → H+ [cytosol] + Sulfate [cytosol] | several | - | WP_066808937.1 or WP_066812704.1 or WP_066816868.1 | -
St: Sulfur diffusion | Sulfur [extracellular space] ⇌ Sulfur [cytosol] | several | - | none (spontaneous) | -
SUCRabcpp_syn: Sucrose ABC transporter (periplasm) | ATP [cytosol] + H2O [cytosol] + Sucrose [periplasm] → ADP [cytosol] + H+ [cytosol] + Phosphate [cytosol] + Sucrose [cytosol] | several | - | WP_066811680.1 and WP_066811681.1 and WP_066811686.1 and WP_066815940.1 | -
SULabc: Sulfate transport via ABC system | ATP [cytosol] + H2O [cytosol] + Sulfate [extracellular space] → ADP [cytosol] + H+ [cytosol] + Phosphate [cytosol] + Sulfate [cytosol] | several | 3.6.3.25 | WP_066812704.1 | -
TARTRt7: Tartrate/succinate antiporter | Succinate [cytosol] + L-tartrate [extracellular space] ⇌ L-tartrate [cytosol] + Succinate [extracellular space] | several | - | - | -
THMabc: Thiamine transport via ABC system | ATP [cytosol] + H2O [cytosol] + Thiamin [extracellular space] → ADP [cytosol] + H+ [cytosol] + Phosphate [cytosol] + Thiamin [cytosol] | several | - | WP_066816996.1 and WP_066816997.1 and WP_066816999.1 | -
TSULabc: Thiosulfate transport via ABC system | ATP [cytosol] + H2O [cytosol] + Thiosulfate [extracellular space] → ADP [cytosol] + H+ [cytosol] + Phosphate [cytosol] + Thiosulfate [cytosol] | several | 3.6.3.25 | WP_066812704.1 | -
XYLabc: D-xylose transport via ABC system | ATP [cytosol] + H2O [cytosol] + D-Xylose [extracellular space] → ADP [cytosol] + H+ [cytosol] + Phosphate [cytosol] + D-Xylose [cytosol] | several | - | (WP_066808759.1 and WP_066808762.1 and WP_066815215.1) or (WP_066813057.1 and WP_066814494.1 and WP_066815782.1) | -
ZNabc: Zinc transport via ABC system | ATP [cytosol] + H2O [cytosol] + Zinc [extracellular space] → ADP [cytosol] + H+ [cytosol] + Phosphate [cytosol] + Zinc [cytosol] | several | 3.6.3.5 | WP_066811706.1 | -
CA2abc1: Calcium efflux  via ABC system | ATP [cytosol] + Calcium [cytosol] + H2O [cytosol] → ADP [cytosol] + H+ [cytosol] + Phosphate [cytosol] + Calcium [extracellular space] | several | 3.6.3, 3.6.3.8 | WP_066819030.1 | -
CITt14: Citrate transport in via Ca complex | Calcium [extracellular space] + Citrate [extracellular space] + H+ [extracellular space] → Calcium [cytosol] + Citrate [cytosol] + H+ [cytosol] | several | - | WP_066818260.1 | -
Cuabc: Copper transport via ABC system | ATP [cytosol] + H2O [cytosol] + Cu2+ [extracellular space] → ADP [cytosol] + Cu2+ [cytosol] + H+ [cytosol] + Phosphate [cytosol] | several | 3.6.3.4 | WP_066816161.1 | -
Cut1: Copper export via ATPase | ATP [cytosol] + Cu2+ [cytosol] + H2O [cytosol] → ADP [cytosol] + H+ [cytosol] + Phosphate [cytosol] + Cu2+ [extracellular space] | several | 3.6.3.4 | WP_066816161.1 or WP_084739912.1 | -

Genes: WP_066815668.1, WP_066819030.1, WP_066818260.1, WP_066816161.1, WP_084739912.1, WP_066815422.1, WP_066815251.1, WP_066812305.1, WP_084739893.1, WP_066817077.1, WP_066809137.1, WP_066815326.1, WP_066808705.1, WP_066808710.1, WP_066813259.1, WP_066813263.1, WP_066809299.1, WP_066809301.1, WP_066809304.1, WP_066809306.1, WP_066812667.1, WP_066812669.1, WP_066812678.1, WP_066812680.1, WP_066812682.1, WP_066812891.1, WP_066809502.1, WP_066809511.1, WP_066809514.1, WP_066809515.1, WP_066816718.1, WP_066816721.1, WP_066816723.1, WP_066815936.1, WP_066815938.1, WP_066815941.1, WP_066817658.1, WP_066814237.1, WP_066811706.1, WP_008030623.1, WP_084739618.1, WP_066809012.1, WP_066813531.1, WP_084739927.1, WP_066815009.1, WP_066815011.1, WP_066815013.1, WP_066815015.1, WP_066808937.1, WP_066812704.1, WP_066816868.1, WP_066811680.1, WP_066811681.1, WP_066811686.1, WP_066815940.1, WP_066816996.1, WP_066816997.1, WP_066816999.1, WP_066808759.1, WP_066808762.1, WP_066815215.1, WP_066813057.1, WP_066814494.1, WP_066815782.1